Organism: Prochlorothrix hollandica PCC 9006 = CALU 1027. Proteins placed by automatic annotation (unreviewed entries).

Sub-pathway: cob(II)yrinate a,c-diamide from sirohydrochlorin (anaerobic route)
Step 6 of 10: cobalt-precorrin-5B (C(1))-methyltransferase (EC 2.1.1.195). Genes: cbiD (PROH_03215, A0A0M2PZT8)
  Co-precorrin-5B + S-adenosyl-L-methionine = Co-precorrin-6A + S-adenosyl-L-homocysteine [RHEA:26285]
Step 10 of 10: cobyrinate a,c-diamide synthase (glutamine-hydrolyzing) (EC 6.3.5.11). Genes: cbiA (PROH_07565, A0A0M2PT71), cbiA (PROH_04235, A0A0M2Q457)
  cob(II)yrinate + 2 L-glutamine + 2 ATP + 2 H2O = cob(II)yrinate a,c diamide + 2 L-glutamate + 2 ADP + 2 phosphate + 2 H(+) [RHEA:26289]

Sub-pathway: adenosylcobalamin from cob(II)yrinate a,c-diamide
Step 5 of 7: adenosylcobinamide-phosphate guanylyltransferase (EC 2.7.7.62); adenosylcobinamide kinase (EC 2.7.1.156). Genes: PROH_07540 (A0A0M2PT67), PROH_15730 (A0A0M2PVT0)
  adenosylcob(III)inamide phosphate + GTP + H(+) = adenosylcob(III)inamide-GDP + diphosphate [RHEA:22712]
  adenosylcob(III)inamide + ATP = adenosylcob(III)inamide phosphate + ADP + H(+) [RHEA:15769]
  adenosylcob(III)inamide + GTP = adenosylcob(III)inamide phosphate + GDP + H(+) [RHEA:15765]
Step 7 of 7: adenosylcobinamide-GDP ribazoletransferase (EC 2.7.8.26). Genes: cobS (PROH_10895, A0A0M2PWL4)
  alpha-ribazole + adenosylcob(III)inamide-GDP = adenosylcob(III)alamin + GMP + H(+) [RHEA:16049]
  alpha-ribazole 5'-phosphate + adenosylcob(III)inamide-GDP = adenosylcob(III)alamin 5'-phosphate + GMP + H(+) [RHEA:23560]
Step 7 of 7: adenosylcobinamide-GDP ribazoletransferase (EC 2.7.8.26). Genes: cobS (PROH_07525, A0A0M2PXA6)
  alpha-ribazole 5'-phosphate + adenosylcob(III)inamide-GDP = adenosylcob(III)alamin 5'-phosphate + GMP + H(+) [RHEA:23560]
  alpha-ribazole + adenosylcob(III)inamide-GDP = adenosylcob(III)alamin + GMP + H(+) [RHEA:16049]

Not placed at a step:
Member: threonine-phosphate decarboxylase (EC 4.1.1.81). Genes: PROH_07550 (A0A0M2PXB1), PROH_07680 (A0A0M2PZC3)
  O-phospho-L-threonine + H(+) = (R)-1-aminopropan-2-yl phosphate + CO2 [RHEA:11492]
Member: tRNA (guanine(46)-N(7))-methyltransferase (EC 2.1.1.33). Genes: PROH_01975 (A0A0M2PYD8)
  guanosine(46) in tRNA + S-adenosyl-L-methionine = N(7)-methylguanosine(46) in tRNA + S-adenosyl-L-homocysteine [RHEA:42708]
Other members. Genes: PROH_19570 (A0A0M2PQ78), cobQ (PROH_16355, A0A0M2PRW9), cobD (PROH_18800, A0A0M2PTJ3), PROH_13930 (A0A0M2PW90), PROH_05730 (A0A0M2PX54), PROH_13170 (A0A0M2PXY2), PROH_16560 (A0A0M2PY76), PROH_13410 (A0A0M2PY95), cobD (PROH_07555, A0A0M2PYH1), PROH_03225 (A0A0M2PZ07), cobQ (PROH_07545, A0A0M2PZA2)

Pathway: adenosylcobalamin biosynthesis (cofactor biosynthesis) in Prochlorothrix hollandica PCC 9006 = CALU 1027.
